One subsystem of 293424.21 (emmamglass/bacterialvaginosis_interactions), a genome-scale metabolic model of uncultured Gardnerella sp.: 4 reactions and 2 genes.
The model file names no subsystems; reactions are grouped by the subsystem or pathway that their identifiers have in BiGG, VMH, KEGG or MetaCyc, so a group may be only a fragment of its pathway.
Identifiers like lkf:DNL43_02165 are KEGG genes, often of other species, which seem to stand in for this genome's matching genes.

reaction | equation | compartment | EC | gene rule | PMID
Cortol:NAD+ oxidoreductase | Cortol + NAD <=> Urocortisol + NADH + H+ | cytosol | 1.1.1.53 | lkf:DNL43_02165 or lbr:LVIS_0166 | -
Cortolone:NAD+ oxidoreductase | Cortolone + NAD <=> Urocortisone + NADH + H+ | cytosol | 1.1.1.53 | lkf:DNL43_02165 or lbr:LVIS_0166 | -
3Alpha,20Alpha,21-Trihydroxy-5Beta-Pregnane-11-One:Nad+ Oxidoreductase | 3alpha,20alpha,21-Trihydroxy-5beta-pregnane-11-one + NAD <=> 5beta-Pregnane-3alpha,21-diol-11,20-dione + NADH + H+ | cytosol | 1.1.1.53 | lkf:DNL43_02165 or lbr:LVIS_0166 | -
Pregnanediol:NAD+ oxidoreductase | Diol + NAD <=> 3alpha-Hydroxy-5beta-pregnane-20-one + NADH + H+ | cytosol | 1.1.1.53 | lkf:DNL43_02165 or lbr:LVIS_0166 | -

Genes: lkf:DNL43_02165, lbr:LVIS_0166

Subsystem: Steroid hormone biosynthesis